Organism: Digitaria exilis
Source: MapMan bin assignment (PLAZA 5.0)

Genes assigned to this bin (102):
Dexi9B01G0044370, Dexi2A01G0007070, Dexi2B01G0006480, Dexi1A01G0022260, Dexi5B01G0001320, Dexi2A01G0014740, Dexi4B01G0004840, Dexi2A01G0006360, Dexi5A01G0007970, Dexi9A01G0003780, Dexi8B01G0007750, Dexi7A01G0014440, Dexi7A01G0014470, Dexi2B01G0007140, Dexi1B01G0029110, Dexi2A01G0006370, DexiUA01G0025310, Dexi6B01G0006520, Dexi4B01G0016590, Dexi1B01G0021000, Dexi4A01G0004360, DexiUA01G0012410, Dexi2B01G0005900, Dexi6A01G0003740, Dexi7A01G0021500,
DexiUA01G0009710, Dexi5A01G0022240, Dexi7B01G0006050, Dexi7A01G0018420, Dexi6A01G0015260, Dexi2B01G0035460, Dexi2B01G0005910, Dexi4A01G0013110, Dexi5B01G0001300, Dexi2A01G0033250, Dexi5B01G0008480, Dexi5B01G0029910, Dexi5A01G0001150, Dexi2A01G0007020, Dexi5B01G0036420, Dexi5A01G0001140, Dexi2B01G0006510, Dexi6A01G0012780, Dexi9B01G0011970, Dexi5A01G0033540, Dexi4A01G0006020, Dexi4A01G0016790, Dexi2B01G0013710, Dexi6B01G0010980, Dexi6B01G0010010,
Dexi9A01G0045110, Dexi2A01G0006340, Dexi2B01G0006260, Dexi1B01G0028260, Dexi3B01G0027040, Dexi9B01G0003530, Dexi1A01G0030220, Dexi7A01G0005130, DexiUA01G0023030, Dexi6A01G0007810, Dexi7B01G0022180, Dexi1B01G0014370, Dexi3A01G0004050, Dexi5A01G0014480, Dexi4B01G0007140, Dexi2A01G0018360, Dexi1B01G0006910, Dexi6B01G0013510, Dexi4B01G0006510, Dexi3A01G0022700, Dexi4B01G0013160, Dexi9A01G0028860, Dexi5B01G0001310, Dexi5B01G0029930, Dexi2A01G0014730,
Dexi2B01G0032070, Dexi8A01G0004300, Dexi5A01G0001120, Dexi2B01G0017290, Dexi5B01G0033750, Dexi9B01G0044380, Dexi3B01G0023440, Dexi5B01G0027370, Dexi7B01G0015340, Dexi5B01G0014690, Dexi2B01G0013700, Dexi4A01G0006820, Dexi1B01G0008020, Dexi6B01G0003520, Dexi1A01G0008380, Dexi2A01G0006780, Dexi8B01G0003680, Dexi1A01G0027230, Dexi2A01G0007060, Dexi6A01G0019720, Dexi5A01G0027120, Dexi2B01G0006520, Dexi7B01G0015330, Dexi5A01G0036490, DexiUA01G0027160,
Dexi7A01G0014460, Dexi3B01G0004070

MapMan bin: RNA biosynthesis > transcriptional regulation > AP2/ERF  transcription factor superfamily > transcription factor (ERF)
Identifier: 15.5.7.1
Parent bin: RNA biosynthesis > transcriptional regulation > AP2/ERF  transcription factor superfamily
